Pathway: Lysine degradation - Pseudoduganella chitinolytica
KEGG pathway tct00310
Organism: Pseudoduganella chitinolytica (Prokaryotes > Bacteria > Betaproteobacteria > Pseudoduganella)
The steps and any description are KEGG's general ones. This genome's genes are matched to them by orthology.
Class: Metabolism > Amino acid metabolism

Reactions:
5-Oxopentanoate <=> Glutarate. 5-Oxopentanoate + NAD+ + H2O <=> Glutarate + NADH + H+ (R02401, EC 1.2.1.20). Catalysed by succinate-semialdehyde dehydrogenase / glutarate-semialdehyde dehydrogenase: gabD (PX653_21130).
Glutarate => Glutaryl-CoA. Glutarate + Succinyl-CoA <=> Glutaryl-CoA + Succinate (R13035, EC 2.8.3.-). Catalysed by glutaryl-CoA transferase: PX653_14190.
Glutaryl-CoA => Crotonoyl-CoA. Glutaryl-CoA + Electron-transferring flavoprotein <=> Crotonoyl-CoA + Reduced electron-transferring flavoprotein + CO2 (R02488, EC 1.3.8.6). Catalysed by glutaryl-CoA dehydrogenase: PX653_18385.
Acetoacetyl-CoA => Acetyl-CoA. 2 Acetyl-CoA <=> CoA + Acetoacetyl-CoA (R00238, EC 2.3.1.9). Catalysed by acetyl-CoA C-acetyltransferase: PX653_20760, PX653_22200, PX653_24760.
L-Lysine <=> D-Lysine (R00460, EC 5.1.1.10). Catalysed by amino-acid racemase: PX653_00270, PX653_13090.
[Dihydrolipoyllysine-residue succinyltransferase] S-glutaryldihydrolipoyllysine => Glutaryl-CoA. Glutaryl-CoA + Enzyme N6-(dihydrolipoyl)lysine <=> CoA + [Dihydrolipoyllysine-residue succinyltransferase] S-glutaryldihydrolipoyllysine (R02571, EC 2.3.1.61). Catalysed by 2-oxoglutarate dehydrogenase E2 component (dihydrolipoamide succinyltransferase): odhB (PX653_01500).
Enzyme N6-(dihydrolipoyl)lysine => Enzyme N6-(lipoyl)lysine. Enzyme N6-(dihydrolipoyl)lysine + NAD+ <=> Enzyme N6-(lipoyl)lysine + NADH + H+ (R07618, EC 1.8.1.4). Catalysed by dihydrolipoyl dehydrogenase: lpdA (PX653_01510), PX653_22475, lpdA (PX653_27390).
4-Trimethylammoniobutanal => 4-Trimethylammoniobutanoate. 4-Trimethylammoniobutanal + NAD+ + H2O <=> 4-Trimethylammoniobutanoate + NADH + H+ (R03283, EC 1.2.1.3). Catalysed by aldehyde dehydrogenase (NAD+): PX653_15445, PX653_26440.
